SCF(Skp2)-mediated degradation of p27/p21

Organism: Danio rerio
Source: Reactome R-DRE-187577

Inferred computationally, by protein orthology, from the curated human pathway; names of forms and residue numbers follow that pathway's proteins.

Part of: Cyclin E associated events during G1/S transition; Cyclin A:Cdk2-associated events at S phase entry

Evidence (PubMed): 16262255, 10323868, 14532004, 10375532, 16600864, 10559916, 11988738, 7624798, 15014503, 10548110, 15558010, 12730199, 15029244, 10559918, 11463388, 11231585, 15130491, 15014502

Steps in order:

1. Cyclin E/A:Cdk2-mediated phosphorylation of p27/p21
Equation: Cyclin E/A:p-T160-CDK2:CDKN1A,CDKN1B + ATP => ADP + Cyclin E/A:p-T160-CDK2:p-S130-CDKN1A,p-T187-CDKN1B
Takes place in: nucleoplasm
Catalyst: Cyclin E/A:p-T160-CDK2:CDKN1A,CDKN1B, cyclin-dependent protein serine/threonine kinase activity (active unit: p-T160-CDK2 (cdk2)) (EC 2.7.11.22)
Where:
  Cyclin E/A:p-T160-CDK2:CDKN1A,CDKN1B = complex of CCNA:p-T160-CDK2,CCNE:p-T160-CDK2, cdkn1ba
  CCNA:p-T160-CDK2,CCNE:p-T160-CDK2 = any of CCNA:p-T160-CDK2, Cyclin E:p-T160-CDK2
  CCNA:p-T160-CDK2 = complex of p-T160-CDK2 (cdk2), CCNA
  p-T160-CDK2 (cdk2): with O-phospho-L-threonine at 160
  CCNA = any of CCNA1, CCNA2
  Cyclin E:p-T160-CDK2 = complex of Cyclin E, p-T160-CDK2 (cdk2)
  Cyclin E = any of CCNE1, CCNE2
  Cyclin E/A:p-T160-CDK2:p-S130-CDKN1A,p-T187-CDKN1B = complex of CCNA:p-T160-CDK2,CCNE:p-T160-CDK2, phospho-cdkn1ba {O-phospho-L-threonine at 187}
Evidence (PubMed): 10323868, 10375532, 10559916, 15130491
Follows, from another pathway: Inactivation of Cyclin A:Cdk2 complexes by p27/p21 (in TP53 Regulates Transcription of Genes Involved in G1 Cell Cycle Arrest); Inactivation of Cyclin E:Cdk2 complexes by p27/p21 (in TP53 Regulates Transcription of Genes Involved in G1 Cell Cycle Arrest)
Leads to: step 2

2. Binding of phospho-p27/p21:Cdk2:Cyclin E/A to the SCF(Skp2):Cks1 complex
Equation: CUL1:SKP1:SKP2:CKS1B + Cyclin E/A:p-T160-CDK2:p-S130-CDKN1A,p-T187-CDKN1B => Cyclin E/A:CDK2:p-S130-CDKN1A,p-T187-CDKN1B:CUL1:SKP1:SKP2:CKS1B
Takes place in: nucleoplasm
Where:
  CUL1:SKP1:SKP2:CKS1B = complex of CUL1:SKP1:SKP2, CKS1B
  CUL1:SKP1:SKP2 = complex of cul1a, SKP1, Ghost homologue of SKP2
  Cyclin E/A:CDK2:p-S130-CDKN1A,p-T187-CDKN1B:CUL1:SKP1:SKP2:CKS1B = complex of CUL1:SKP1:SKP2:CKS1B, Cyclin E/A:p-T160-CDK2:p-S130-CDKN1A,p-T187-CDKN1B
Evidence (PubMed): 15199159, 10375532, 16209941, 11231585
Leads to: step 3

3. Ubiquitination of phospho-p27/p21
Equation: Cyclin E/A:CDK2:p-S130-CDKN1A,p-T187-CDKN1B:CUL1:SKP1:SKP2:CKS1B + 3 Ubiquitin => Cyclin E/A:CDK2:p-S130-CDKN1A,p-T187-CDKN1B:CUL1:SKP1:SKP2:CKS1B:3xubiquitin
Takes place in: nucleoplasm
Catalyst: Cyclin E/A:CDK2:p-S130-CDKN1A,p-T187-CDKN1B:CUL1:SKP1:SKP2:CKS1B, ubiquitin-protein transferase activity (active unit: CUL1:SKP1:SKP2:CKS1B) (EC 6.3.2.19)
Where:
  Ubiquitin = any of RPS27A(1-76), ubc(1-76), UBB(1-76) (uba52), UBB(77-152) (uba52), UBB(153-228) (uba52), ubb(1-76)
  Cyclin E/A:CDK2:p-S130-CDKN1A,p-T187-CDKN1B:CUL1:SKP1:SKP2:CKS1B:3xubiquitin = complex of Cyclin E/A:CDK2:p-S130-CDKN1A,p-T187-CDKN1B:CUL1:SKP1:SKP2:CKS1B, 3 Ubiquitin
Evidence (PubMed): 11231585
Leads to: step 4

4. Degradation of ubiquitinated p27/p21 by the 26S proteasome
Equation: Cyclin E/A:CDK2:p-S130-CDKN1A,p-T187-CDKN1B:CUL1:SKP1:SKP2:CKS1B:3xubiquitin => 3 Ubiquitin + CCNA:p-T160-CDK2,CCNE:p-T160-CDK2 + CUL1:SKP1:SKP2:CKS1B
Takes place in: nucleoplasm
Catalyst: 26S proteasome, endopeptidase activity
Where:
  26S proteasome = complex of 19S regulatory particle, 20S core particle
  19S regulatory particle = complex of 19S RP base, 19S RP lid
  19S RP base = complex of PSMC4:PSMC5, ADRM1, PSMC2:PSMC1:PSMD2, PSMD1, PSMC3:PSMC6
  PSMC4:PSMC5 = complex of PSMC5, PSMC4
  PSMC2:PSMC1:PSMD2 = complex of Ghost homologue of PSMD2, PSMC2:PSMC1
  PSMC2:PSMC1 = complex of PSMC2, psmc1a
  PSMC3:PSMC6 = complex of PSMC3, PSMC6
  19S RP lid = complex of 19S RP lid particle 2, PSMD8
  19S RP lid particle 2 = complex of 19S RP Lid Module 1, 19S RP lid particle 3
  19S RP Lid Module 1 = complex of PSMD7:PSMD12:PSMD13:PSMD14, psmd11b
  PSMD7:PSMD12:PSMD13:PSMD14 = complex of PSMD14, PSMD13, PSMD12, PSMD7
  19S RP lid particle 3 = complex of PSMD3, Ghost homologue of SEM1, PSMD6
  20S core particle = complex of 2 20S CP outer ring, 2 20S CP inner ring
  20S CP outer ring = complex of Homologues of PSMA2, Ghost homologue of PSMA7, PSMA3, psma6a, PSMA4, PSMA1, PSMA5
  Homologues of PSMA2 = any of psma2b, psma2a
  20S CP inner ring = complex of PSMB2, PSMB6, PSMB3, PSMB5, psmb13a(44-277), PSMB4, PSMB1
Evidence (PubMed): 10375532, 10559916

5. Activated PTK6 binds CDKN1B
Equation: p-Y342-PTK6 (ptk6b) + CDKN1B:(CDK4:CCND1,(CDK2:CCNE1)) => p-Y342-PTK6:CDKN1B:(CDK4:CCND1,(CDK2:CCNE1))
Takes place in: cytosol
Where:
  p-Y342-PTK6 (ptk6b): with O4'-phospho-L-tyrosine at 342
  CDKN1B:(CDK4:CCND1,(CDK2:CCNE1)) = complex of CCND1:CDK4,(CCNE1:CDK2), cdkn1ba
  CCND1:CDK4,(CCNE1:CDK2) = any of CDK4:CCND1, Cyclin E1:CDK2
  CDK4:CCND1 = complex of CDK4, CCND1
  Cyclin E1:CDK2 = complex of CCNE1, CDK2
  p-Y342-PTK6:CDKN1B:(CDK4:CCND1,(CDK2:CCNE1)) = complex of p-Y342-PTK6 (ptk6b), CDKN1B:(CDK4:CCND1,(CDK2:CCNE1))
Evidence (PubMed): 25733683, 18719096
Follows, from another pathway: ERBB2 promotes PTK6 autophosphorylation (in ERBB2 Activates PTK6 Signaling)
Leads to: step 6

6. PTK6 phosphorylates CDKN1B
Equation: p-Y342-PTK6:CDKN1B:(CDK4:CCND1,(CDK2:CCNE1)) + ATP => p-Y342-PTK6 (ptk6b) + p-Y88-CDKN1B:(CDK4:CCND1,(CDK2:CCNE1)) + ADP
Takes place in: cytosol
Catalyst: p-Y342-PTK6:CDKN1B:(CDK4:CCND1,(CDK2:CCNE1)), protein tyrosine kinase activity (active unit: p-Y342-PTK6 (ptk6b)) (EC 2.7.10.2)
Where:
  p-Y88-CDKN1B:(CDK4:CCND1,(CDK2:CCNE1)) = complex of CCND1:CDK4,(CCNE1:CDK2), phospho-cdkn1ba {O4'-phospho-L-tyrosine at 88}
Evidence (PubMed): 25733683, 17254966, 18719096
Leads on, in another pathway, to: Translocation of CDK4/6:CCND complexes from the cytoplasm to the nucleus (in Cyclin D associated events in G1)

Participating genes (46): A0A0N4SUD2, A8E7N8, adrm1, ccna1, ccna2, ccnd1, ccne1, ccne2, cdk2, cdk4, cdkn1ba, cks1b, cul1a, psma1, psma2a, psma2b, psma3, psma4, psma5, psma6a, psmb1, psmb13a, psmb2, psmb3, psmb5, psmb6, psmc1a, psmc2, psmc3, psmc4, psmc5, psmc6, psmd1, psmd11b, psmd12, psmd13, psmd14, psmd3, psmd6, psmd7, psmd8, ptk6b, rps27a, skp1, uba52, ubc